Glyoxylate and dicarboxylate metabolism - Bradymonas sediminis
KEGG pathway bsed00630
Organism: Bradymonas sediminis (Prokaryotes > Bacteria > Deltaproteobacteria > Bradymonas)
Projected from a reference pathway through KEGG orthologs, so not all of it need apply to this organism.
Only part of this genome's gene assignments is listed here.
Class: Metabolism > Carbohydrate metabolism

Glyoxylate cycle (module M00012, complete in this genome):
1) Acetyl-CoA + Oxaloacetate <=> Citrate. Citrate + CoA <=> Acetyl-CoA + H2O + Oxaloacetate (R00351, EC 2.3.3.1). Catalysed by citrate synthase: DN745_06925.
2) Citrate <=> cis-Aconitate. Citrate <=> cis-Aconitate + H2O (R01325, EC 4.2.1.3). Catalysed by aconitate hydratase: DN745_13540, acnA (DN745_15595).
3) cis-Aconitate <=> Isocitrate. Isocitrate <=> cis-Aconitate + H2O (R01900, EC 4.2.1.3). Catalysed by aconitate hydratase: DN745_13540, acnA.
4) Isocitrate => Glyoxylate. Isocitrate <=> Succinate + Glyoxylate (R00479, EC 4.1.3.1). Catalysed by isocitrate/methylisocitrate lyase: DN745_18290.
5) Acetyl-CoA + Glyoxylate <=> (S)-Malate. (S)-Malate + CoA <=> Acetyl-CoA + H2O + Glyoxylate (R00472, EC 2.3.3.9). Catalysed by malate synthase: DN745_02135, DN745_18295.
6) (S)-Malate <=> Oxaloacetate. (S)-Malate + NAD+ <=> Oxaloacetate + NADH + H+ (R00342, EC 1.1.1.37). Catalysed by malate dehydrogenase: DN745_00380.

Propanoyl-CoA metabolism, propanoyl-CoA => succinyl-CoA (module M00741, partly present):
1) Propanoyl-CoA => (S)-Methylmalonyl-CoA. ATP + Propanoyl-CoA + HCO3- <=> ADP + Orthophosphate + (S)-Methylmalonyl-CoA (R01859, EC 6.4.1.3). Catalysed by propionyl-CoA carboxylase beta subunit: DN745_06930; acetyl-CoA/propionyl-CoA carboxylase carboxyl transferase subunit: DN745_09200.
2) (S)-Methylmalonyl-CoA => (R)-Methylmalonyl-CoA. (R)-Methylmalonyl-CoA <=> (S)-Methylmalonyl-CoA (R02765, EC 5.1.99.1). Catalysed by methylmalonyl-CoA/ethylmalonyl-CoA epimerase: mce (DN745_12850).
3) (R)-Methylmalonyl-CoA <=> Succinyl-CoA (R00833, EC 5.4.99.2). Catalysed by methylmalonyl-CoA mutase, N-terminal domain: DN745_00275; methylmalonyl-CoA mutase, C-terminal domain: DN745_03745.

Further reactions:
Acetyl-CoA => Acetoacetyl-CoA. 2 Acetyl-CoA <=> CoA + Acetoacetyl-CoA (R00238, EC 2.3.1.9). Catalysed by acetyl-CoA C-acetyltransferase: DN745_11560.
(2S)-Ethylmalonyl-CoA <=> (2R)-Ethylmalonyl-CoA (R09979, EC 5.1.99.1). Catalysed by methylmalonyl-CoA/ethylmalonyl-CoA epimerase: mce.
Hydrogen peroxide => Oxygen. 2 Hydrogen peroxide <=> Oxygen + 2 H2O (R00009, EC 1.11.1.6). Catalysed by catalase: DN745_03575.
Glyoxylate + L-Glutamate => 2-Oxoglutarate + Glycine. Glycine + 2-Oxoglutarate <=> Glyoxylate + L-Glutamate (R00372, EC 2.6.1.44). Catalysed by alanine-glyoxylate transaminase / serine-glyoxylate transaminase / serine-pyruvate transaminase: DN745_05970.
Glyoxylate => Glycine. L-Alanine + Glyoxylate <=> Pyruvate + Glycine (R00369, EC 2.6.1.44). Catalysed by alanine-glyoxylate transaminase / serine-glyoxylate transaminase / serine-pyruvate transaminase: DN745_05970.
Glycine => L-Serine. 5,10-Methylenetetrahydrofolate + Glycine + H2O <=> Tetrahydrofolate + L-Serine (R00945, EC 2.1.2.1). Catalysed by glycine hydroxymethyltransferase: glyA (DN745_18410).
L-Serine + Glyoxylate <=> Hydroxypyruvate + Glycine (R00588, EC 2.6.1.45). Catalysed by alanine-glyoxylate transaminase / serine-glyoxylate transaminase / serine-pyruvate transaminase: DN745_05970.
Glycine => Ammonia. Glycine + Tetrahydrofolate + NAD+ <=> 5,10-Methylenetetrahydrofolate + Ammonia + CO2 + NADH + H+ (R01221, EC 1.4.1.27). Catalysed by glycine cleavage system P protein (glycine dehydrogenase) subunit 1: DN745_08315; glycine cleavage system P protein (glycine dehydrogenase) subunit 2: DN745_08455; dihydrolipoyl dehydrogenase: DN745_02610, lpdA (DN745_14805), lpdA (DN745_16365); glycine cleavage system T protein (aminomethyltransferase): gcvT (DN745_08325); glycine cleavage system H protein: gcvH (DN745_08320).
L-Glutamate => L-Glutamine. ATP + L-Glutamate + Ammonia <=> ADP + Orthophosphate + L-Glutamine (R00253, EC 6.3.1.2). Catalysed by glutamine synthetase: glnA (DN745_07740).
Acetate => Acetyl-CoA. ATP + Acetate + CoA <=> AMP + Diphosphate + Acetyl-CoA (R00235, EC 6.2.1.1). Catalysed by acetyl-CoA synthetase: acs (DN745_18585).

Modules complete in this genome:
Glyoxylate cycle (M00012)
Glycine cleavage system (M00621)
